Coenzyme A biosynthesis in Catellatospora coxensis

Class: Cofactor biosynthesis. Proteins placed by automatic annotation (unreviewed entries).

Sub-pathway: CoA from (R)-pantothenate
Step 1 of 5: pantothenate kinase (EC 2.7.1.33). Genes: coaX (Cco03nite_55730, A0A8J3KUJ6)
  (R)-pantothenate + ATP = (R)-4'-phosphopantothenate + ADP + H(+) [RHEA:16373]
Step 3 of 5: phosphopantothenoylcysteine decarboxylase (EC 4.1.1.36); phosphopantothenate--cysteine ligase (CTP) (EC 6.3.2.5). Genes: coaBC (Cco03nite_14140, A0A8J3P5Q7)
  N-[(R)-4-phosphopantothenoyl]-L-cysteine + H(+) = (R)-4'-phosphopantetheine + CO2 [RHEA:16793]
  (R)-4'-phosphopantothenate + L-cysteine + CTP = N-[(R)-4-phosphopantothenoyl]-L-cysteine + CMP + diphosphate + H(+) [RHEA:19397]
Step 4 of 5: pantetheine-phosphate adenylyltransferase (EC 2.7.7.3). Genes: coaD (Cco03nite_46790, A0A8J3KYV5)
  (R)-4'-phosphopantetheine + ATP + H(+) = 3'-dephospho-CoA + diphosphate [RHEA:19801]
Step 5 of 5: dephospho-CoA kinase (EC 2.7.1.24). Genes: coaE (Cco03nite_61710, A0A8J3L6M9)
  3'-dephospho-CoA + ATP = ADP + CoA + H(+) [RHEA:18245]
